CTP biosynthesis via de novo pathway in Nocardiopsis dassonvillei subsp. dassonvillei DSM 43111

Class: Pyrimidine metabolism. Proteins placed by automatic annotation (unreviewed entries).

Sub-pathway: UDP from UMP (UMPK route)
Step 1 of 1: UMP kinase (EC 2.7.4.22). Genes: pyrH (Ndas_0240, D7AUD1)
  UMP + ATP = UDP + ADP [RHEA:24400]

Sub-pathway: CTP from UDP
Step 2 of 2: CTP synthase (glutamine hydrolyzing) (EC 6.3.4.2). Genes: pyrG (Ndas_0969, D7B0K6)
  UTP + L-glutamine + ATP + H2O = CTP + L-glutamate + ADP + phosphate + 2 H(+) [RHEA:26426]
  UTP + NH4(+) + ATP = CTP + ADP + phosphate + 2 H(+) [RHEA:16597]
  L-glutamine + H2O = L-glutamate + NH4(+) [RHEA:15889]
